One subsystem of AGORA2 Gottschalkia acidurici 9a, a genome-scale metabolic model of Gottschalkia acidurici 9a, version 2.01: 5 reactions and 3 genes.
Reactions are grouped by the subsystem they have in other AGORA2 strains.

- Citrate <=> cis-Aconitate + H2O in the cytoplasm. aconitase (half-reaction A, Citrate hydro-lyase) (EC 4.2.1.3), encoded by Gottschalkia_acidurici_9a__.RAST.CDS.1216 and unknown gene.
- cis-Aconitate + H2O <=> Isocitrate in the cytoplasm. aconitase (half-reaction B, Isocitrate hydro-lyase) (EC 4.2.1.3), encoded by unknown gene and Gottschalkia_acidurici_9a__.RAST.CDS.1216.
- 2-Demethylmenaquinol 8 + Fumarate => 2-Demethylmenaquinone 8 + Succinate in the cytoplasm. fumarate reductase (EC 1.3.99.1), no gene assigned.
- Fumarate + Ubiquinol-8 => Ubiquinone-8 + Succinate in the cytoplasm. fumarate reductase (EC 1.3.99.1), no gene assigned.
- Fumarate + H2O <=> L-malate in the cytoplasm. Fumarase (EC 4.2.1.2), encoded by Gottschalkia_acidurici_9a__.RAST.CDS.107 or Gottschalkia_acidurici_9a__.RAST.CDS.106.

Genes: Gottschalkia_acidurici_9a__.RAST.CDS.1216, Gottschalkia_acidurici_9a__.RAST.CDS.107, Gottschalkia_acidurici_9a__.RAST.CDS.106

Subsystem: Citric acid cycle